LPS lipid A biosynthesis in Marinobacter confluentis

Class: Bacterial outer membrane biogenesis. Proteins placed by automatic annotation (unreviewed entries).

Member: glucosamine-1-phosphate N-acetyltransferase (EC 2.3.1.157); UDP-N-acetylglucosamine diphosphorylase (EC 2.7.7.23). Genes: glmU (E5Q11_12810, A0A4Z1BBW9)
  alpha-D-glucosamine 1-phosphate + acetyl-CoA = N-acetyl-alpha-D-glucosamine 1-phosphate + CoA + H(+) [RHEA:13725]
  N-acetyl-alpha-D-glucosamine 1-phosphate + UTP + H(+) = UDP-N-acetyl-alpha-D-glucosamine + diphosphate [RHEA:13509]
Member: UDP-3-O-(3-hydroxymyristoyl)glucosamine N-acyltransferase (EC 2.3.1.191). Genes: lpxD (E5Q11_05795, A0A4Z1C955)
  a UDP-3-O-[(3R)-3-hydroxyacyl]-alpha-D-glucosamine + a (3R)-hydroxyacyl-[ACP] = a UDP-2-N,3-O-bis[(3R)-3-hydroxyacyl]-alpha-D-glucosamine + holo-[ACP] + H(+) [RHEA:53836]
Member: lipid-A-disaccharide synthase (EC 2.4.1.182). Genes: lpxB (E5Q11_05780, A0A4Z1C894)
  a lipid X + a UDP-2-N,3-O-bis[(3R)-3-hydroxyacyl]-alpha-D-glucosamine = a lipid A disaccharide + UDP + H(+) [RHEA:67828]
